Organism: Pulveribacter suum. Proteins placed by automatic annotation (unreviewed entries).

Sub-pathway: dimethylallyl diphosphate from (2E)-4-hydroxy-3-methylbutenyl diphosphate
Step 1 of 1: 4-hydroxy-3-methylbut-2-enyl diphosphate reductase (EC 1.17.7.4). Genes: ispH (C7H73_05045, A0A2P1NJ92)
  isopentenyl diphosphate + 2 oxidized [2Fe-2S]-[ferredoxin] + H2O = (2E)-4-hydroxy-3-methylbut-2-enyl diphosphate + 2 reduced [2Fe-2S]-[ferredoxin] + 2 H(+) [RHEA:24488]
  dimethylallyl diphosphate + 2 oxidized [2Fe-2S]-[ferredoxin] + H2O = (2E)-4-hydroxy-3-methylbut-2-enyl diphosphate + 2 reduced [2Fe-2S]-[ferredoxin] + 2 H(+) [RHEA:24825]

Pathway: dimethylallyl diphosphate biosynthesis (isoprenoid biosynthesis) in Pulveribacter suum.
